UDP-N-acetyl-alpha-D-glucosamine biosynthesis in Acetohalobium arabaticum DSM 5501

Class: Nucleotide-sugar biosynthesis. Proteins placed by automatic annotation (unreviewed entries).

Sub-pathway: UDP-N-acetyl-alpha-D-glucosamine from N-acetyl-alpha-D-glucosamine 1-phosphate
Step 1 of 1: UDP-N-acetylglucosamine diphosphorylase (EC 2.7.7.23); glucosamine-1-phosphate N-acetyltransferase (EC 2.3.1.157). Genes: glmU (Acear_0087, D9QSV0)
  N-acetyl-alpha-D-glucosamine 1-phosphate + UTP + H(+) = UDP-N-acetyl-alpha-D-glucosamine + diphosphate [RHEA:13509]
  alpha-D-glucosamine 1-phosphate + acetyl-CoA = N-acetyl-alpha-D-glucosamine 1-phosphate + CoA + H(+) [RHEA:13725]
